# Carbohydrate metabolism > nucleotide sugar biosynthesis > UDP-D-galacturonic acid biosynthesis > salvage biosynthesis

Organism: Musa acuminata
Source: MapMan bin assignment (PLAZA 5.0)

Carbohydrate metabolism > nucleotide sugar biosynthesis > UDP-D-galacturonic acid biosynthesis > salvage biosynthesis > galacturonokinase (1):
Ma09_g23530

Identifier: 3.13.4.2
Parent bin: Carbohydrate metabolism > nucleotide sugar biosynthesis > UDP-D-galacturonic acid biosynthesis
Child terms with annotated genes: Carbohydrate metabolism > nucleotide sugar biosynthesis > UDP-D-galacturonic acid biosynthesis > salvage biosynthesis > galacturonokinase (1)
